One subsystem of EMBL GEMs Sphingobacterium deserti ACCC 05744, a genome-scale metabolic model of Sphingobacterium deserti ACCC 05744: 6 reactions and 7 genes.
The model file names no subsystems; reactions are grouped by the subsystem or pathway that their identifiers have in BiGG, VMH, KEGG or MetaCyc, so a group may be only a fragment of its pathway.

- L-Glutamine + H2O -> L-Glutamate + Ammonium in the periplasm. Glutaminase (EC 6.3.5.5), encoded by WP_037495259.1.
- ATP + L-Glutamate + Ammonium -> ADP + L-Glutamine + H+ + Phosphate in the cytosol. Glutamine synthetase (EC 6.3.1.2), encoded by WP_037494361.1.
- L-Glutamine + H2O -> L-Glutamate + Ammonium in the cytosol. Glutaminase (EC 6.3.5.5), encoded by WP_037495403.1.
- L-Glutamate + H2O + Nicotinamide adenine dinucleotide -> 2-Oxoglutarate + H+ + Nicotinamide adenine dinucleotide - reduced + Ammonium in the cytosol. Glutamate dehydrogenase  NAD (EC 1.4.1.4), encoded by WP_037502292.1 or WP_081939417.1.
- L-Glutamate + H2O + Nicotinamide adenine dinucleotide phosphate <-> 2-Oxoglutarate + H+ + Nicotinamide adenine dinucleotide phosphate - reduced + Ammonium in the cytosol. Glutamate dehydrogenase (NADP) (EC 1.4.1.4), encoded by WP_037502292.1 or WP_081939417.1.
- 2-Oxoglutarate + L-Glutamine + H+ + Nicotinamide adenine dinucleotide phosphate - reduced -> 2 L-Glutamate + Nicotinamide adenine dinucleotide phosphate in the cytosol. Glutamate synthase (NADPH) (EC 1.4.1.13), encoded by WP_037495926.1 and WP_037495928.1.

Genes: WP_037494361.1, WP_037502292.1, WP_081939417.1, WP_037495403.1, WP_037495259.1, WP_037495926.1, WP_037495928.1

Subsystem: Glutamate metabolism